# Tyrosine metabolism - Aspergillus niger (black aspergilli)
KEGG pathway ang00350
Organism: Aspergillus niger (black aspergilli) (Eukaryotes > Fungi > Ascomycetes > Eurotiomycetes)
Genes are placed on KEGG's reference pathway by orthology. The organism may not use every step.
Only part of this genome's gene assignments is listed here.
Class: Metabolism > Amino acid metabolism

## Tyrosine degradation, tyrosine => homogentisate (module M00044, partly present)
(1) L-Tyrosine <=> 3-(4-Hydroxyphenyl)pyruvate. L-Tyrosine + 2-Oxoglutarate <=> 3-(4-Hydroxyphenyl)pyruvate + L-Glutamate (R00734, EC 2.6.1.1, 2.6.1.5, 2.6.1.57). Catalysed by aromatic amino acid aminotransferase I / 2-aminoadipate transaminase: An02g00030, An02g05540; aspartate aminotransferase, cytoplasmic: An09g02390, An12g07870, An16g05570; aspartate aminotransferase, mitochondrial: An04g06380.
(2) 3-(4-Hydroxyphenyl)pyruvate => Homogentisate. Reaction R02521.
(3) Homogentisate => 4-Maleylacetoacetate. Reaction R02519.
(4) 4-Maleylacetoacetate <=> 4-Fumarylacetoacetate (R03181, EC 5.2.1.2). Catalysed by maleylacetoacetate isomerase: An07g06280, An11g02160.
(5) 4-Fumarylacetoacetate => Acetoacetate + Fumarate. Acetoacetate + Fumarate <=> 4-Fumarylacetoacetate + H2O (R01364, EC 3.7.1.2). Catalysed by fumarylacetoacetase: An02g10000, An04g04150.

## Further reactions
- 3,4-Dihydroxyphenylacetate => Homovanillate. S-Adenosyl-L-methionine + 3,4-Dihydroxyphenylacetate <=> S-Adenosyl-L-homocysteine + Homovanillate (R03304, EC 2.1.1.6). Catalysed by catechol O-methyltransferase: An15g02990.
- Tyramine => 4-Hydroxyphenylacetaldehyde. Tyramine + H2O + Oxygen <=> 4-Hydroxyphenylacetaldehyde + Ammonia + Hydrogen peroxide (R02382, EC 1.4.3.21, 1.4.3.4). Catalysed by monoamine oxidase: An01g01840, An12g05210, An12g10150, An13g03560; primary-amine oxidase: An02g10920, An03g00730, An07g06400, AO-I (An09g01550), An13g00710, An17g00010.
- Succinate semialdehyde => Succinate. Succinate semialdehyde + NAD+ + H2O <=> Succinate + NADH + H+ (R00713, EC 1.2.1.16). Catalysed by succinate-semialdehyde dehydrogenase / glutarate-semialdehyde dehydrogenase: An04g02610.
- Succinate semialdehyde => Succinate. Succinate semialdehyde + NADP+ + H2O <=> Succinate + NADPH + H+ (R00714, EC 1.2.1.16, 1.2.1.79). Catalysed by succinate-semialdehyde dehydrogenase / glutarate-semialdehyde dehydrogenase: An04g02610.
- Dopamine => 3,4-Dihydroxyphenylacetaldehyde. Dopamine + H2O + Oxygen <=> 3,4-Dihydroxyphenylacetaldehyde + Ammonia + Hydrogen peroxide (R04300, EC 1.4.3.21, 1.4.3.4). Catalysed by monoamine oxidase: An01g01840, An12g05210, An12g10150, An13g03560; primary-amine oxidase: An02g10920, An03g00730, An07g06400, AO-I, An13g00710, An17g00010.
- Dopamine => 3-Methoxytyramine. S-Adenosyl-L-methionine + Dopamine <=> S-Adenosyl-L-homocysteine + 3-Methoxytyramine (R04301, EC 2.1.1.6). Catalysed by catechol O-methyltransferase: An15g02990.
- 3-Methoxytyramine => 3-Methoxy-4-hydroxyphenylacetaldehyde. 3-Methoxytyramine + H2O + Oxygen <=> 3-Methoxy-4-hydroxyphenylacetaldehyde + Hydrogen peroxide + Ammonia (R04890, EC 1.4.3.4). Catalysed by monoamine oxidase: An01g01840, An12g05210, An12g10150, An13g03560.
- L-Noradrenaline => 3,4-Dihydroxymandelaldehyde. L-Noradrenaline + H2O + Oxygen <=> 3,4-Dihydroxymandelaldehyde + Ammonia + Hydrogen peroxide (R02532, EC 1.4.3.4). Catalysed by monoamine oxidase: An01g01840, An12g05210, An12g10150, An13g03560.
- 3,4-Dihydroxymandelate <=> 3-Methoxy-4-hydroxymandelate. S-Adenosyl-L-methionine + 3,4-Dihydroxymandelate <=> S-Adenosyl-L-homocysteine + 3-Methoxy-4-hydroxymandelate (R04887, EC 2.1.1.6). Catalysed by catechol O-methyltransferase: An15g02990.
- L-Noradrenaline => L-Normetanephrine. S-Adenosyl-L-methionine + L-Noradrenaline <=> S-Adenosyl-L-homocysteine + L-Normetanephrine (R02534, EC 2.1.1.6). Catalysed by catechol O-methyltransferase: An15g02990.
- L-Normetanephrine => 3-Methoxy-4-hydroxyphenylglycolaldehyde. L-Normetanephrine + H2O + Oxygen <=> 3-Methoxy-4-hydroxyphenylglycolaldehyde + Ammonia + Hydrogen peroxide (R04893, EC 1.4.3.4). Catalysed by monoamine oxidase: An01g01840, An12g05210, An12g10150, An13g03560.
- L-Adrenaline => 3,4-Dihydroxymandelaldehyde. L-Adrenaline + H2O + Oxygen <=> 3,4-Dihydroxymandelaldehyde + Methylamine + Hydrogen peroxide (R02919, EC 1.4.3.4). Catalysed by monoamine oxidase: An01g01840, An12g05210, An12g10150, An13g03560.
- L-Adrenaline => L-Metanephrine. S-Adenosyl-L-methionine + L-Adrenaline <=> S-Adenosyl-L-homocysteine + L-Metanephrine (R02920, EC 2.1.1.6). Catalysed by catechol O-methyltransferase: An15g02990.
- L-Metanephrine => 3-Methoxy-4-hydroxyphenylglycolaldehyde. L-Metanephrine + H2O + Oxygen <=> 3-Methoxy-4-hydroxyphenylglycolaldehyde + Hydrogen peroxide + Methylamine (R04894, EC 1.4.3.4). Catalysed by monoamine oxidase: An01g01840, An12g05210, An12g10150, An13g03560.
- 3,4-Dihydroxyphenylethyleneglycol <=> 3,4-Dihydroxymandelaldehyde. 3,4-Dihydroxyphenylethyleneglycol + NAD+ <=> 3,4-Dihydroxymandelaldehyde + NADH + H+ (R04880, EC 1.1.1.1). Catalysed by S-(hydroxymethyl)glutathione dehydrogenase / alcohol dehydrogenase: An10g00510; alcohol dehydrogenase, propanol-preferring: An01g12170, An02g02870, An08g09750, An11g04150, An13g00950, An14g02160, An16g00400, adhA (An17g01530).
- 3,4-Dihydroxyphenylethyleneglycol => 3-Methoxy-4-hydroxyphenylethyleneglycol. S-Adenosyl-L-methionine + 3,4-Dihydroxyphenylethyleneglycol <=> S-Adenosyl-L-homocysteine + 3-Methoxy-4-hydroxyphenylethyleneglycol (R04881, EC 2.1.1.6). Catalysed by catechol O-methyltransferase: An15g02990.
